L-leucine degradation in Thrips palmi

Class: Amino-acid degradation. Proteins placed by automatic annotation (unreviewed entries).

Sub-pathway: (S)-3-hydroxy-3-methylglutaryl-CoA from 3-isovaleryl-CoA
Step 1 of 3: isovaleryl-CoA dehydrogenase (EC 1.3.8.4); short-chain acyl-CoA dehydrogenase (EC 1.3.8.1). Genes: LOC117644167 (A0A6P8YHS0)
  3-methylbutanoyl-CoA + oxidized [electron-transfer flavoprotein] + H(+) = 3-methylbut-2-enoyl-CoA + reduced [electron-transfer flavoprotein] [RHEA:12276]
  butanoyl-CoA + oxidized [electron-transfer flavoprotein] + H(+) = (2E)-butenoyl-CoA + reduced [electron-transfer flavoprotein] [RHEA:24004]
  pentanoyl-CoA + oxidized [electron-transfer flavoprotein] + H(+) = (2E)-pentenoyl-CoA + reduced [electron-transfer flavoprotein] [RHEA:43456]
  hexanoyl-CoA + oxidized [electron-transfer flavoprotein] + H(+) = (2E)-hexenoyl-CoA + reduced [electron-transfer flavoprotein] [RHEA:43464]
Step 2 of 3: methylcrotonoyl-CoA carboxylase (EC 6.4.1.4). Genes: LOC117654435 (A0A6P9AHV0)
  3-methylbut-2-enoyl-CoA + hydrogencarbonate + ATP = 3-methyl-(2E)-glutaconyl-CoA + ADP + phosphate + H(+) [RHEA:13589]
